Glycosaminoglycan degradation - Trichinella spiralis
KEGG pathway tsp00531
Organism: Trichinella spiralis (Eukaryotes > Animals > other Ecdysozoa > Nematodes)
Genes are placed on KEGG's reference pathway by orthology. The organism may not use every step.
Class: Metabolism > Glycan biosynthesis and metabolism

## Keratan sulfate degradation (module M00079, partly present)
1) Keratan sulfate => (Gal)2 (GlcNAc)2 (S)3. Reaction R07805. No gene is listed for this step.
2) (Gal)2 (GlcNAc)2 (S)3 => (Gal)2 (GlcNAc)2 (S)2. Reaction R07806. No gene is listed for this step.
3) (Gal)2 (GlcNAc)2 (S)2 => (Gal)1 (GlcNAc)2 (S)2. G01977 + H2O <=> G13073 + D-Galactose (R07807, EC 3.2.1.23). Catalysed by beta-galactosidase: Tsp_04892.
4) (Gal)1 (GlcNAc)2 (S)2 => (Gal)1 (GlcNAc)2 (S)1. Reaction R07808. No gene is listed for this step.
5) (Gal)1 (GlcNAc)2 (S)1 => (Gal)1 (GlcNAc)1 (S)1. G13074 + H2O <=> G01391 + N-Acetyl-D-glucosamine (R07809, EC 3.2.1.52). Catalysed by hexosaminidase: Tsp_02253.
- Alternative to steps 4-5: (Gal)1 (GlcNAc)2 (S)2 => (Gal)1 (GlcNAc)1 (S)1. G13073 + H2O <=> G01391 + N-Acetyl-D-glucosamine 6-sulfate (R07810, EC 3.2.1.52). Catalysed by hexosaminidase: Tsp_02253.

## Further reactions
- (GlcA)2 (GlcNAc)1 (S)1 => (GlcA)1 (GlcNAc)1 (S)1. G13040 + H2O <=> G09660 + D-Glucuronate (R07818, EC 3.2.1.31). Catalysed by beta-glucuronidase: Tsp_03256.
- (GlcA)2 (GlcNAc)2 => (GlcA)1 (GlcNAc)2. G00526 + H2O <=> G00711 + D-Glucuronate (R10830, EC 3.2.1.31). Catalysed by beta-glucuronidase: Tsp_03256.
